A KEGG organism pathway
Organism: Acinetobacter corruptisaponis (Prokaryotes > Bacteria > other Gammaproteobacteria > Acinetobacter)
Projected from a reference pathway through KEGG orthologs, so not all of it need apply to this organism.
Only part of this genome's gene assignments is listed here.

Reactions:
- Urea-1-carboxylate => CO2. Urea-1-carboxylate + H2O <=> 2 CO2 + 2 Ammonia (R00005, EC 3.5.1.54). Catalysed by allophanate hydrolase: atzF (QLH32_01535).

Name of this pathway: Atrazine degradation - Acinetobacter corruptisaponis
KEGG pathway acot00791
Class: Metabolism > Xenobiotics biodegradation and metabolism
